One subsystem of Path2Models BMID000000141889, a genome-scale metabolic model of Leishmania braziliensis MHOM/BR/75/M2904: 5 reactions and 3 genes.
The model assigns no subsystems; reactions are grouped by the KEGG pathway of their KEGG reaction, so a group may be only a fragment of its pathway. Arrows are two-way because the pipeline did not curate directions.

1. L-Glutamate:ammonia ligase (ADP-forming), EC 6.3.1.2
   H(+) + L-glutamine zwitterion + ADP + phosphate <=> NH4(+) + ATP + L-glutamate  (intracellular)
   Genes: LBRM_06_0350

2. L-glutamate:NAD+ oxidoreductase (deaminating), EC 1.4.1.2, 1.4.1.3, 1.4.1.4
   H2O + NAD(+) + L-glutamate <=> H(+) + NADH(2-) + NH4(+) + 2-oxoglutarate  (intracellular)
   Genes: GDH or LBRM_28_3120

3. L-Glutamate:NADP+ oxidoreductase (deaminating), EC 1.4.1.13, 1.4.1.2, 1.4.1.3, 1.4.1.4
   H2O + NADP(+) + L-glutamate <=> H(+) + NH4(+) + 2-oxoglutarate + NADPH  (intracellular)
   Genes: LBRM_28_3120 or GDH

4. L-glutamate:NAD+ oxidoreductase (transaminating), EC 1.4.1.14
   H(+) + NADH(2-) + 2-oxoglutarate + L-glutamine zwitterion <=> NAD(+) + 2 L-glutamate  (intracellular)
   Genes: GDH or LBRM_28_3120

5. L-Glutamate:NADP+ oxidoreductase (transaminating), EC 1.4.1.13
   H(+) + 2-oxoglutarate + L-glutamine zwitterion + NADPH <=> NADP(+) + 2 L-glutamate  (intracellular)
   Genes: GDH or LBRM_28_3120

Genes: GDH, LBRM_28_3120, LBRM_06_0350

Subsystem: Nitrogen metabolism